Menaquinone biosynthesis in Dietzia natronolimnaea

Class: Quinol/quinone metabolism. Proteins placed by automatic annotation (unreviewed entries).

Sub-pathway: menaquinol from 1,4-dihydroxy-2-naphthoate
Step 1 of 2: 1,4-dihydroxy-2-naphthoate polyprenyltransferase (EC 2.5.1.74). Genes: menA (CEY15_09015, A0A2A2WQQ6)
  an all-trans-polyprenyl diphosphate + 1,4-dihydroxy-2-naphthoate + H(+) = a 2-demethylmenaquinol + CO2 + diphosphate [RHEA:26478]
Step 2 of 2: demethylmenaquinone methyltransferase (EC 2.1.1.163). Genes: menG (CEY15_05795, A0A2A2WS90)
  a 2-demethylmenaquinol + S-adenosyl-L-methionine = a menaquinol + S-adenosyl-L-homocysteine + H(+) [RHEA:42640]

Not placed at a step:
Member: o-succinylbenzoate synthase (EC 4.2.1.113). Genes: menC (CEY15_09000, A0A2A2WPS0)
  (1R,6R)-6-hydroxy-2-succinyl-cyclohexa-2,4-diene-1-carboxylate = 2-succinylbenzoate + H2O [RHEA:10196]
Member: 2-succinyl-5-enolpyruvyl-6-hydroxy-3-cyclohexene-1-carboxylic-acid synthase (EC 2.2.1.9). Genes: menD (CEY15_05810, A0A2A2WS82)
  isochorismate + 2-oxoglutarate + H(+) = 5-enolpyruvoyl-6-hydroxy-2-succinyl-cyclohex-3-ene-1-carboxylate + CO2 [RHEA:25593]
Member: 1,4-dihydroxy-2-naphthoyl-CoA synthase (EC 4.1.3.36). Genes: menB (CEY15_09005, A0A2A2WPS3)
  2-succinylbenzoyl-CoA + H(+) = 1,4-dihydroxy-2-naphthoyl-CoA + H2O [RHEA:26562]
